XMP biosynthesis via de novo pathway in Salmo trutta

Class: Purine metabolism. Proteins placed by automatic annotation (unreviewed entries).

Sub-pathway: XMP from IMP
Step 1 of 1: IMP dehydrogenase (EC 1.1.1.205). Genes: IMPDH1 (A0A673ZQ09), IMPDH2 (A0A674CC40), IMPDH (A0A674CJG5)
  IMP + NAD(+) + H2O = XMP + NADH + H(+) [RHEA:11708]
